A KEGG organism pathway
Organism: Colobus angolensis palliatus (Angola colobus) (Eukaryotes > Animals > Mammals > Primates)
The steps and any description are KEGG's general ones. This genome's genes are matched to them by orthology.

## Interactions and regulation (reference wiring, genes placed by orthology)
- Key: -> activation, -| inhibition, => induced expression, =| repressed expression, --- binding, -+- dissociation, ..> indirect effect, -/- lost interaction, ... state change.
- Acetylcholine -> CHRM1 group (CHRM1, CHRM2, CHRM3, CHRM4, CHRM5)
- L-Adrenaline/L-Noradrenaline -> ADRA1A group (ADRA1A, ADRA1B, ADRA1D, ADRA2B, ADRA2C, ADRB1, ADRB2, ADRB3)
- Dopamine -> DRD1 group (DRD1, DRD2, DRD3, DRD4, DRD5)
- GHRL -> GHSR
- POMC -> MC2R/MC3R/MC4R
- PRSS2 group (PRSS2, F2, PLG, CTSG, GZMA, 105511210 [PRSS1_2_3], 105511214 [PRSS1_2_3], 105511215 [PRSS1_2_3], 105511217 [PRSS1_2_3], 105511218 [PRSS1_2_3]) -> F2R group (F2R, F2RL1, F2RL2, F2RL3)
- UTS2/UTS2B -> UTS2R
- Anandamide/2-Arachidonoylglycerol -> CNR1/CNR2
- 2-Acetyl-1-alkyl-sn-glycero-3-phosphocholine -> PTAFR
- CALCA/CALCB/ADM -> CALCR/CALCRL
- CRH/UCN2/UCN3 -> CRHR1/CRHR2
- Calcitonin -> CALCR/CALCRL
- SLURP1/LYPD6/LYPD6B -> CHRNA1 group (CHRNA1, CHRNA2, CHRNA3, CHRNA4, CHRNA5, CHRNA6, CHRNA7, CHRNA9, CHRNA10, CHRNB1, CHRNB2, CHRNB3, CHRNB4, CHRND, CHRNE, CHRNG)
- N-Acetylaspartylglutamate -> GRIN1 group (GRIN1, GRIN2A, GRIN2B, GRIN2C, GRIN2D, GRIN3A)
- 4-Aminobutanoate -> GABRA4 group (GABRA4, GABRA2, GABRA5, GABRA6, GABRA1, GABRA3, GABRB1, GABRB3, GABRB2, GABRE, GABRG1, GABRG3, GABRG2, GABRP, GABRR3, GABRR1, GABRR2, GABRQ)
- Acetylcholine -> CHRNA1 group
- Serotonin -> HTR1F group (HTR1F, HTR1A, HTR1E, HTR1D, HTR1B, HTR2A, HTR2B, HTR2C, HTR4, HTR5A, HTR6, HTR7, 105511567 [HTR5])
- Histamine -> HRH1/HRH2/HRH3
- MLN -> MLNR
- NMU/NMS -> NMUR1/NMUR2
- NPFF/NPVF -> NPFFR1/NPFFR2
- PMCH -> MCHR1/MCHR2
- GNRH2/GNRH1 -> GNRHR/105518331 [GNRHR]
- TRH -> TRHR
- GIP -> GIPR
- GCG -> GCGR
- GCG -> GLP1R/GLP2R
- ATP/UTP/ADP -> P2RX2 group (P2RX2, P2RX3, P2RX4, P2RX5, P2RX7, P2RX6)
- L-Glutamate -> GRIA1 group (GRIA1, GRIA2, GRIA3, GRIA4, GRIK1, GRIK2, GRIK3, GRIK4, GRIK5, GRID1, GRID2, GRIN1, GRIN2A, GRIN2B, GRIN2C, GRIN2D, GRIN3A)
- L-Aspartate -> GRIA1 group
- L-Cysteate -> GRIA1 group
- L-Homocysteic acid -> GRIA1 group
- APELA -> APLNR
- AGT -> AGTR1/AGTR2
- APLN -> APLNR
- NPY/PPY/105510816 [PPY] -> NPY1R group (NPY1R, NPY2R, NPY4R, NPY5R, GPR83, 105506964 [NPY6R])
- NPS -> NPSR1
- FSHB/CGA -> FSHR
- LHB/CGA -> LHCGR
- TSHB/CGA -> TSHR
- GPHA2/GPHB5 -> TSHR
- Melatonin -> MTNR1A/MTNR1B/GPR50
- 1-Acyl-sn-glycerol 3-phosphate -> LPAR4 group (LPAR4, LPAR1, LPAR2, LPAR3)
- GHRH -> GHRHR
- PTH/PTH2 -> PTH1R/PTH2R
- Glycine -> GLRA1 group (GLRA1, GLRA2, GLRA3, GLRB)
- beta-Alanine -> GLRA1 group
- Taurine -> GLRA1 group
- N-Arachidonyldopamine -> TRPV1
- NMB/GRP -> NMBR/GRPR/BRS3
- KNG1 -> BDKRB1/BDKRB2
- C3 -> C3AR1
- Bombesin -> NMBR/GRPR/BRS3
- NTS -> NTSR1/NTSR2
- POMC/PDYN -> OPRD1 group (OPRD1, OPRK1, OPRM1, OPRL1)
- Morphine -> OPRD1 group
- Endomorphin-1/Endomorphin-2 -> OPRD1 group
- Prostaglandin D2 -> PTGDR
- Prostaglandin E2 -> PTGER2/PTGER3/PTGER4
- Sphingosine 1-phosphate/Sphinganine 1-phosphate -> S1PR1 group (S1PR1, S1PR3, S1PR2, S1PR4, S1PR5)
- Leukotriene B4 -> LTB4R/LTB4R2
- VIP -> VIPR1
- N-Oleoyldopamine -> TRPV1
- Anandamide -> TRPV1
- Porphyrin -> TSPO/TSPO2
- Palmitoylethanolamide -> TRPV1
- C5 -> C5AR1
- CCK -> CCKAR/CCKBR
- Lipoxin A4 -> FPR1/FPR2
- SST -> SSTR1 group (SSTR1, SSTR2, SSTR3, SSTR4)
- HCRT -> HCRTR1/HCRTR2
- Prostaglandin F2alpha -> PTGFR
- Prostaglandin I2 -> PTGIR
- Thromboxane A2 -> TBXA2R
- AGT -> MAS1
- RLN2 group (RLN2, RLN3, INSL3, INSL5) -> RXFP1 group (RXFP1, RXFP2, RXFP3, RXFP4)
- L-Glutamate/L-Aspartate/L-Cysteate -> GRM1 group (GRM1, GRM2, GRM3, GRM4, GRM5, GRM6, GRM7, GRM8)
- 105515980 [GH] group (105515980 [GH], 105515982 [GH], 105515983 [GH], 105515984 [GH], 105515997 [GH], 105519388 [GH]) -> GHR
- Cortisol -> NR3C1
- Triiodothyronine/Thyroxine -> THRA/THRB
- EDN1/EDN3 -> EDNRA
- GAL -> GALR2
- SPX -> GALR2
- TAC1/TAC4 -> TACR1
- TAC1 -> TACR2
- TAC3 -> TACR3
- Adenosine -> ADORA1/ADORA2A/ADORA2B
- ATP/UTP/ADP -> P2RY2 group (P2RY2, P2RY1, P2RY4, P2RY6, LPAR6, LPAR4, GPR35, P2RY14, P2RY8, P2RY11, P2RY13)
- Leukotriene C4/Leukotriene D4/Leukotriene E4 -> CYSLTR1/CYSLTR2/105511482 [CYSLTR2]
- 4-Aminobutanoate -> GABBR2/GABBR1/GPR156
- LEP -> LEPR
- PRL -> PRLR
- Progesterone -> PGRMC2/PGRMC1
- Progesterone -> PAQR9
- Progesterone -> PGRMC2/PGRMC1

## Genes
- 105511210: trypsin-like [K01312; EC 3.4.21.4]
- PRSS2 (105511212): trypsin-2 isoform X1 [K01312; EC 3.4.21.4]
- 105511214: LOW QUALITY PROTEIN: putative trypsin-6 [K01312; EC 3.4.21.4]
- 105511215: putative trypsin-6 isoform X1 [K01312; EC 3.4.21.4]
- 105511217: trypsin-2-like isoform X1 [K01312; EC 3.4.21.4]
- 105511218: putative trypsin-6 isoform X1 [K01312; EC 3.4.21.4]
- F2 (105527120): prothrombin [K01313; EC 3.4.21.5]
- PLG (105506727): plasminogen isoform X1 [K01315; EC 3.4.21.7]
- CTSG (105503705): cathepsin G [K01319; EC 3.4.21.20]
- GZMA (105509869): granzyme A isoform X1 [K01352; EC 3.4.21.78]
- KNG1 (105525808): kininogen-1 isoform X1 [K03898]
- F2R (105524190): proteinase-activated receptor 1 [K03914]
- BDKRB1 (105518489): bradykinin receptor B1 [K03915]
- BDKRB2 (105518488): bradykinin receptor B2 [K03916]
- C3 (105512957): complement C3 [K03990]
- C5 (105501454): complement C5 [K03994]
- C3AR1 (105520022): C3a anaphylatoxin chemotactic receptor isoform X1 [K04009]
- C5AR1 (105501008): C5a anaphylatoxin chemotactic receptor 1 [K04010]
- CHRM1 (105512245): muscarinic acetylcholine receptor M1 [K04129]
- CHRM2 (105511157): muscarinic acetylcholine receptor M2 [K04130]
- CHRM3 (105521472): muscarinic acetylcholine receptor M3 [K04131]
- CHRM4 (105527114): muscarinic acetylcholine receptor M4 [K04132]
- CHRM5 (105505014): muscarinic acetylcholine receptor M5 [K04133]
- ADRA1A (105526557): adrenergic receptor alpha-1A [K04135]
- ADRA1B (105515875): adrenergic receptor alpha-1B [K04136]
- ADRA1D (105512721): adrenergic receptor alpha-1D [K04137]
- ADRA2B (105522105): adrenergic receptor alpha-2B [K04139]
- ADRA2C (105507076): adrenergic receptor alpha-2C [K04140]
- ADRB1 (105501826): adrenergic receptor beta-1 [K04141]
- ADRB2 (105504208): adrenergic receptor beta-2 [K04142]
- ADRB3 (105525168): adrenergic receptor beta-3 [K04143]
- DRD1 (105515094): dopamine receptor D1 [K04144]
- DRD2 (105501039): dopamine receptor D2 [K04145]
- DRD3 (105510704): dopamine receptor D3 [K04146]
- DRD4 (105503278): dopamine receptor D4 [K04147]
- HRH1 (105519089): histamine receptor H1 [K04149]
- HRH2 (105515098): histamine receptor H2 [K04150]
- HRH3 (105506419): histamine receptor H3 [K04151]
- HTR1F (105501594): 5-hydroxytryptamine receptor 1 [K04153]
- HTR1A (105503268): 5-hydroxytryptamine receptor 1 [K04153]
- HTR1E (105511708): 5-hydroxytryptamine receptor 1 [K04153]
- HTR1D (105514286): 5-hydroxytryptamine receptor 1 [K04153]
- HTR1B (105519996): 5-hydroxytryptamine receptor 1 [K04153]
- HTR2A (105510127): 5-hydroxytryptamine receptor 2 [K04157]
- HTR2B (105518833): 5-hydroxytryptamine receptor 2 [K04157]
- HTR2C (105522920): 5-hydroxytryptamine receptor 2 [K04157]
- HTR4 (105504207): 5-hydroxytryptamine receptor 4 [K04160]
- HTR5A (105511366): 5-hydroxytryptamine receptor 5 [K04161]
- 105511567: 5-hydroxytryptamine receptor 5 [K04161]
- HTR6 (105506011): 5-hydroxytryptamine receptor 6 [K04162]
- HTR7 (105515939): 5-hydroxytryptamine receptor 7 [K04163]
- AGTR1 (105523879): type-1 angiotensin II receptor isoform X1 [K04166]
- AGTR2 (105522495): angiotensin II receptor type 2 [K04167]
- NMBR (105526144): neuromedin B receptor [K04168]
- GRPR (105510453): gastrin-releasing peptide receptor [K04169]
- BRS3 (105516527): bombesin receptor subtype-3 [K04170]
- FPR1 (105514691): formyl peptide receptor 1 [K04172]
- FPR2 (105514692): formyl peptide receptor-like [K04173]
- APLNR (105527156): apelin receptor [K04174]
- CCKAR (105507217): cholecystokinin A receptor [K04194]
- CCKBR (105520531): cholecystokinin B receptor [K04195]
- EDNRA (105522289): endothelin receptor type A [K04197]
- MC2R (105507929): melanocortin 2 receptor [K04200]
- MC3R (105507978): melanocortin 3 receptor [K04201]
- MC4R (105517078): melanocortin 4 receptor [K04202]
- NPY1R (105524425): neuropeptide Y receptor type 1 [K04204]
- NPY2R (105524460): neuropeptide Y receptor type 2 [K04205]
- NPY4R (105525927): neuropeptide Y receptor type 4 [K04206]
- NPY5R (105524424): neuropeptide Y receptor type 5 [K04207]
- 105506964: neuropeptide Y receptor type 6 [K04208]
- GPR83 (105500893): G protein-coupled receptor 83 [K04210]
- NTSR1 (105506372): neurotensin receptor 1 [K04211]
- NTSR2 (105525314): neurotensin receptor 2 [K04212]
- OPRD1 (105521318): delta-type opioid receptor [K04213]
- OPRK1 (105508695): kappa-type opioid receptor [K04214]
- OPRM1 (105513015): mu-type opioid receptor [K04215]
- OPRL1 (105506335): nociceptin receptor [K04216]
- SSTR1 (105500575): somatostatin receptor 1 [K04217]
- SSTR2 (105507557): somatostatin receptor 2 [K04218]
- SSTR3 (105527807): somatostatin receptor 3 [K04219]
- SSTR4 (105527113): somatostatin receptor 4 [K04220]
- TACR1 (105514619): tachykinin receptor 1 [K04222]
- TACR2 (105502825): tachykinin receptor 2 [K04223]
- TACR3 (105512688): tachykinin receptor 3 [K04224]
- AVPR1A (105500458): arginine vasopressin receptor 1A [K04226]
- AVPR1B (105508512): arginine vasopressin receptor 1B [K04227]
- AVPR2 (105521628): arginine vasopressin receptor 2 [K04228]
- OXTR (105525599): oxytocin receptor [K04229]
- GALR2 (105516524): galanin receptor 2 [K04231]
- F2RL1 (105524108): coagulation factor II (thrombin) receptor-like 1 [K04234]
- F2RL2 (105524110): coagulation factor II (thrombin) receptor-like 2 [K04235]
- F2RL3 (105500308): coagulation factor II (thrombin) receptor-like 3 [K04236]
- HCRTR1 (105521294): hypocretin (orexin) receptor 1 [K04238]
- HCRTR2 (105524799): hypocretin (orexin) receptor 2 [K04239]
- NPFFR1 (105501425): neuropeptide FF receptor 1 [K04240]
- UTS2R (105501638): urotensin 2 receptor [K04241]
- FSHR (105507506): follicle-stimulating hormone receptor [K04247]
- LHCGR (105507390): lutropin-choriogonadotropic hormone receptor [K04248]
- TSHR (105517094): thyrotropin receptor [K04249]
- PTGER2 (105525973): prostaglandin E receptor 2 [K04259]
- PTGER3 (105508105): prostaglandin E receptor 3 [K04260]
- PTGER4 (105513521): prostaglandin E receptor 4 [K04261]
- PTGFR (105519721): prostaglandin F receptor [K04262]
- PTGIR (105526852): prostacyclin receptor [K04263]
- TBXA2R (105512820): thromboxane A2 receptor [K04264]
- ADORA1 (105504357): adenosine receptor A1 [K04265]
- ADORA2A (105500436): adenosine receptor A2a [K04266]
- ADORA2B (105523190): adenosine receptor A2b [K04267]
- P2RY2 (105519619): P2Y purinoceptor 2 [K04269]
- P2RY1 (105523928): P2Y purinoceptor 1 [K04270]
- P2RY4 (105512628): P2Y purinoceptor 4 [K04271]
- P2RY6 (105519617): P2Y purinoceptor 6 [K04272]
- LPAR6 (105510051): lysophosphatidic acid receptor 6 [K04273]
- LPAR4 (105515608): lysophosphatidic acid receptor 4 [K04275]
- GPR35 (105502889): G-protein coupled receptor 35 [K04276]
- CNR1 (105511720): cannabinoid receptor 1 [K04277]
- CNR2 (105514304): cannabinoid receptor 2 [K04278]
- PTAFR (105521327): platelet-activating factor receptor [K04279]
- GNRHR (105510483): gonadotropin-releasing hormone receptor [K04280]
- 105518331: gonadotropin-releasing hormone receptor [K04280]
- TRHR (105525459): thyrotropin-releasing hormone receptor [K04282]
- GHSR (105510994): growth hormone secretagogue receptor [K04284]
- MTNR1A (105524318): melatonin receptor type 1A [K04285]
- MTNR1B (105518930): melatonin receptor type 1B [K04286]
- GPR50 (105520774): G protein-coupled receptor 50 [K04287]
- S1PR1 (105506905): sphingosine 1-phosphate receptor 1 isoform X1 [K04288]
- LPAR1 (105520723): lysophosphatidic acid receptor 1 isoform X1 [K04289]
- S1PR3 (105516018): sphingosine 1-phosphate receptor 3 [K04290]
- LPAR2 (105500383): lysophosphatidic acid receptor 2 [K04291]
- S1PR2 (105520878): sphingosine 1-phosphate receptor 2 [K04292]
- S1PR4 (105527660): sphingosine 1-phosphate receptor 4 [K04293]
- LPAR3 (105521796): lysophosphatidic acid receptor 3 [K04294]
- S1PR5 (105520866): sphingosine 1-phosphate receptor 5 [K04295]
- LTB4R (105503721): leukotriene B4 receptor 1 [K04296]
- LTB4R2 (105503845): leukotriene B4 receptor 2 [K04297]
- P2RY14 (105523917): P2Y purinoceptor 14 [K04299]
- MAS1 (105506732): proto-oncogene Mas [K04303]
- RXFP1 (105524441): relaxin family peptide receptor 1 [K04306]
- RXFP2 (105515162): relaxin family peptide receptor 2 [K04307]
- PRLHR (105501756): prolactin releasing hormone receptor [K04314]
- MCHR1 (105527752): melanin-concentrating hormone receptor 1 [K04320]
- CYSLTR1 (105515611): cysteinyl leukotriene receptor 1 [K04322]
- CYSLTR2 (105509973): cysteinyl leukotriene receptor 2 [K04323]
- 105511482: cysteinyl leukotriene receptor 2 [K04323]
- PTGDR (105525972): prostaglandin D2 receptor [K04332]
- CALCR (105521040): calcitonin receptor [K04576]
- CALCRL (105507804): calcitonin receptor-like [K04577]
- CRHR1 (105520287): corticotropin releasing hormone receptor 1 [K04578]
- CRHR2 (105520311): corticotropin releasing hormone receptor 2 [K04579]
- GIPR (105526976): gastric inhibitory polypeptide receptor [K04580]
- GLP1R (105513502): glucagon-like peptide 1 receptor [K04581]
- GLP2R (105505434): glucagon-like peptide 2 receptor [K04582]
- GCGR (105525141): glucagon receptor [K04583]
- GHRHR (105521080): growth hormone releasing hormone receptor [K04584]
- PTH1R (105509761): parathyroid hormone receptor 1 [K04585]
- PTH2R (105517450): parathyroid hormone receptor 2 [K04586]
- SCTR (105511500): secretin receptor [K04588]
- VIPR1 (105518097): vasoactive intestinal peptide receptor 1 [K04589]
- GRM1 (105524250): metabotropic glutamate receptor 1 [K04603]
- GRM5 (105509299): metabotropic glutamate receptor 5 isoform X1 [K04604]
- GRM2 (105509652): metabotropic glutamate receptor 2 [K04605]
- GRM3 (105501666): metabotropic glutamate receptor 3 [K04606]
- GRM4 (105514211): metabotropic glutamate receptor 4 [K04607]
- GRM6 (105524779): metabotropic glutamate receptor 6 [K04608]
- GRM7 (105525604): metabotropic glutamate receptor 7 [K04609]
- GRM8 (105518676): metabotropic glutamate receptor 8 [K04610]
- GABBR2 (105509952): gamma-aminobutyric acid type B receptor subunit 2 [K04615]
- GABBR1 (105513831): gamma-aminobutyric acid type B receptor subunit 1 isoform X1 [K04615]
- GPR156 (105510740): gamma-aminobutyric acid type B receptor-like [K04617]
- CHRNA1 (105513153): nicotinic acetylcholine receptor alpha-1 [K04803]
- CHRNA2 (105513661): nicotinic acetylcholine receptor alpha-2 [K04804]
- CHRNA3 (105509242): nicotinic acetylcholine receptor alpha-3 [K04805]
- CHRNA4 (105506347): nicotinic acetylcholine receptor alpha-4 [K04806]
- CHRNA5 (105509268): nicotinic acetylcholine receptor alpha-5 [K04807]
- CHRNA6 (105522552): nicotinic acetylcholine receptor alpha-6 [K04808]
- CHRNA7 (105516898): neuronal acetylcholine receptor subunit alpha-7 [K04809]
- CHRNA9 (105516768): nicotinic acetylcholine receptor alpha-9 [K04810]
- CHRNA10 (105522295): nicotinic acetylcholine receptor alpha-10 [K04811]
- CHRNB1 (105523614): nicotinic acetylcholine receptor beta-1 [K04812]
- CHRNB2 (105502008): nicotinic acetylcholine receptor beta-2 [K04813]
- CHRNB3 (105522550): nicotinic acetylcholine receptor beta-3 [K04814]
- CHRNB4 (105509243): nicotinic acetylcholine receptor beta-4 [K04815]
- CHRND (105518847): nicotinic acetylcholine receptor delta [K04816]
- CHRNE (105523533): nicotinic acetylcholine receptor epsilon [K04817]
- CHRNG (105518848): nicotinic acetylcholine receptor gamma [K04818]
- NMUR1 (105518837): neuromedin U receptor 1 [K05052]
- NMUR2 (105504261): neuromedin U receptor 2 [K05053]
- MCHR2 (105522061): melanin-concentrating hormone receptor 2 [K05054]
- LEPR (105508067): leptin receptor isoform X1 [K05062]
- GHR (105520629): growth hormone receptor isoform X1 [K05080]
- PRLR (105513479): prolactin receptor isoform X1 [K05081]
- GABRA4 (105501401): gamma-aminobutyric acid receptor subunit alpha-4 isoform X1 [K05175]
- GABRA2 (105501405): gamma-aminobutyric acid receptor subunit alpha-2 isoform X1 [K05175]
- GABRA5 (105512422): gamma-aminobutyric acid receptor subunit alpha-5 [K05175]
- GABRA6 (105515798): gamma-aminobutyric acid receptor subunit alpha-6 [K05175]
- GABRA1 (105515799): gamma-aminobutyric acid receptor subunit alpha-1 [K05175]
- GABRA3 (105525479): gamma-aminobutyric acid receptor subunit alpha-3 [K05175]
- GABRB1 (105501403): gamma-aminobutyric acid receptor subunit beta-1 isoform X1 [K05181]
- GABRB3 (105512421): gamma-aminobutyric acid receptor subunit beta-3 isoform X1 [K05181]
- GABRB2 (105515797): gamma-aminobutyric acid receptor subunit beta-2 isoform X1 [K05181]
- GABRE (105525482): gamma-aminobutyric acid receptor subunit epsilon [K05185]
- GABRG1 (105501407): gamma-aminobutyric acid receptor subunit gamma-1 isoform X1 [K05186]
- GABRG3 (105512425): gamma-aminobutyric acid receptor subunit gamma-3 [K05186]
- GABRG2 (105515801): gamma-aminobutyric acid receptor subunit gamma-2 isoform X1 [K05186]
- GABRP (105515837): gamma-aminobutyric acid receptor subunit pi [K05189]
- GABRR3 (105501615): gamma-aminobutyric acid receptor subunit rho-3 [K05190]
- GABRR1 (105511728): gamma-aminobutyric acid receptor subunit rho-1 isoform X1 [K05190]
- GABRR2 (105511731): gamma-aminobutyric acid receptor subunit rho-2 [K05190]
- GABRQ (105525476): gamma-aminobutyric acid receptor subunit theta [K05192]
- GLRA1 (105504259): glycine receptor subunit alpha-1 isoform X1 [K05193]
- GLRA2 (105523120): glycine receptor alpha-2 [K05194]
- GLRA3 (105524373): glycine receptor alpha-3 [K05195]
- GLRB (105524450): glycine receptor subunit beta isoform X1 [K05196]
- GRIA1 (105504264): glutamate receptor 1 [K05197]
- GRIA2 (105524448): glutamate receptor 2 [K05198]
- GRIA3 (105526257): glutamate receptor 3 [K05199]
- GRIA4 (105500960): glutamate receptor 4 [K05200]
- GRIK1 (105500799): glutamate receptor, ionotropic kainate 1 [K05201]
- GRIK2 (105507825): glutamate receptor, ionotropic kainate 2 [K05202]
- GRIK3 (105521207): glutamate receptor, ionotropic kainate 3 [K05203]
- GRIK4 (105501140): glutamate receptor, ionotropic kainate 4 [K05204]
- GRIK5 (105507860): glutamate receptor, ionotropic kainate 5 [K05205]
- GRID1 (105517770): glutamate receptor delta-1 subunit [K05206]
- GRID2 (105505054): glutamate receptor delta-2 subunit [K05207]
- GRIN1 (105522794): glutamate receptor ionotropic, NMDA 1 [K05208]
- GRIN2A (105525666): glutamate receptor ionotropic, NMDA 2A isoform X1 [K05209]
- GRIN2B (105520401): glutamate receptor ionotropic, NMDA 2B [K05210]
- GRIN2C (105504901): glutamate receptor ionotropic, NMDA 2C [K05211]
- GRIN2D (105514888): glutamate receptor ionotropic, NMDA 2D [K05212]
- GRIN3A (105518143): glutamate receptor ionotropic, NMDA 3A [K05213]
- P2RX2 (105525640): P2X purinoceptor 2 [K05216]
- P2RX3 (105527158): P2X purinoceptor 3 [K05217]
- P2RX4 (105516397): P2X purinoceptor 4 [K05218]
- P2RX5 (105515670): P2X purinoceptor 5 [K05219]
- P2RX7 (105516341): P2X purinoceptor 7 [K05220]
- P2RX6 (105527483): P2X purinoceptor 6 [K05221]
- TRPV1 (105515649): transient receptor potential cation channel subfamily V member 1 [K05222]
- NMB (105525443): neuromedin B [K05223]
- GRP (105517015): gastrin-releasing peptide [K05224]
- APLN (105508155): apelin [K05225]
- CCK (105518094): cholecystokinin [K05226]
- EDN3 (105506394): endothelin-3 [K05227]
- POMC (105517819): proopiomelanocortin [K05228]
- PMCH (105506726): pro-melanin-concentrating hormone [K05229]
- NPY (105509347): neuropeptide Y [K05232]
- PPY (105510352): pancreatic polypeptide [K05234]
- 105510816: pancreatic polypeptide [K05234]
- NTS (105527590): neurotensin [K05235]
- SST (105525822): somatostatin [K05237]
- TAC1 (105512689): tachykinin 1 [K05239]
- TAC3 (105500521): tachykinin 3 [K05240]
- TAC4 (105524604): tachykinin 4 [K05241]
- GAL (105512064): galanin [K05244]
- HCRT (105503013): hypocretin (orexin) neuropeptide [K05246]
- NPFF (105503562): neuropeptide FF-amide peptide [K05247]
- UTS2 (105509149): urotensin 2 [K05248]
- NMU (105525915): neuromedin U [K05249]
- FSHB (105507718): follitropin subunit beta [K05250]
- TSHB (105505308): thyrotropin subunit beta [K05251]
- GNRH2 (105512752): gonadotropin-releasing hormone [K05252]
- GNRH1 (105526568): gonadotropin-releasing hormone [K05252]
- TRH (105517920): thyrotropin-releasing hormone [K05253]
- GHRL (105519080): ghrelin [K05254]
- CRH (105510896): corticotropin-releasing hormone [K05256]
- UCN2 (105509731): urocortin 2/3 [K05257]
- UCN3 (105522543): urocortin 2/3 [K05257]
- GIP (105525623): gastric inhibitory polypeptide [K05258]
- GCG (105515312): glucagon [K05259]
- GHRH (105502521): growth hormone-releasing hormone [K05260]
- PTH (105520502): parathyroid hormone [K05261]
- ADCYAP1 (105523055): pituitary adenylate cyclase-activating polypeptide [K05262]
- VIP (105513020): vasoactive intestinal peptide [K05264]
- MLN (105514213): motilin [K05265]
- MLNR (105509945): motilin receptor [K05266]
- NPBWR1 (105508698): neuropeptides B/W receptor 1 [K05268]
- LEP (105509991): leptin [K05424]
- 105515980: somatotropin isoform X1 [K05438]
- 105515982: somatotropin-like isoform X1 [K05438]
- 105515983: somatotropin-like [K05438]
- 105515984: somatotropin-like isoform X1 [K05438]
- 105515997: LOW QUALITY PROTEIN: somatotropin-like [K05438]
- 105519388: somatotropin-like [K05438]
- PRL (105526699): prolactin [K05439]
- THRA (105503105): thyroid hormone receptor alpha [K05547]
- TSPO (105501836): translocator protein [K05770]
- TSPO2 (105513323): translocator protein [K05770]
- NR3C1 (105510125): glucocorticoid receptor [K05771]
- DRD5 (105507074): dopamine receptor D5 [K05840]
- THRB (105505795): thyroid hormone receptor beta [K08362]
- NPFFR2 (105501275): neuropeptide FF receptor 2 [K08375]
- NPSR1 (105517575): neuropeptide S receptor [K08376]
- NPBWR2 (105506333): neuropeptides B/W receptor 2 [K08377]
- P2RY8 (105516178): P2Y purinoceptor 8 [K08386]
- P2RY11 (105520883): P2Y purinoceptor 11 [K08387]
- P2RY13 (105523915): P2Y purinoceptor 13 [K08388]
- RXFP3 (105519261): relaxin family peptide receptor 3 [K08397]
- RXFP4 (105502052): relaxin family peptide receptor 4 [K08398]
- LHB (105514786): lutropin subunit beta [K08521]
- CGA (105511709): glycoprotein hormones alpha chain isoform X1 [K08522]
- AGT (105505479): angiotensinogen isoform X1 [K09821]
- CALCA (105521911): calcitonin [K12332]
- CALCB (105521914): calcitonin [K12332]
- ADM (105515744): adrenomedullin [K12333]
- PDYN (105512771): proenkephalin B (prodynorphin) [K15840]
- EDN1 (105526645): endothelin-1 [K16366]
- PGRMC2 (105507206): membrane-associated progesterone receptor component [K17278]
- PGRMC1 (105516473): membrane-associated progesterone receptor component [K17278]
- RLN2 (105508456): relaxin 1/2 [K21998]
- INSL3 (105500327): insulin-like 3 [K21999]
- RLN3 (105519741): relaxin 3 [K22000]
- INSL5 (105508072): insulin-like 5 [K22001]
- KISS1 (105504382): metastasis-suppressor KiSS-1 [K23140]
- PTH2 (105514774): tuberoinfundibular peptide of 39 residues [K23143]
- SLURP1 (105509019): secreted Ly-6/uPAR-related protein 1 [K23681]
- UTS2B (105525550): urotensin-2B [K24267]
- APELA (105524419): apelin receptor early endogenous ligand [K25355]
- LYPD6 (105512585): Ly-6/uPAR domain-containing protein 6 [K25367]
- LYPD6B (105512586): Ly-6/uPAR domain-containing protein 6B [K25368]
- GPHA2 (105512192): glycoprotein hormone alpha-2 [K25483]
- GPHB5 (105526060): glycoprotein hormone beta-5 [K25484]
- NMS (105522150): neuromedin S [K25690]
- NPS (105503319): neuropeptide S [K25691]
- NPVF (105509353): pro-FMRFamide-related neuropeptide VF [K25692]
- SPX (105521042): spexin [K25694]
- PAQR9 (105523289): membrane progestin receptor epsilon [K26170]
- OGFR (105506370): opioid growth factor receptor [K27951]
- OGFRL1 (105522502): opioid growth factor receptor [K27951]

The pathway described above: Neuroactive ligand-receptor interaction - Colobus angolensis palliatus (Angola colobus)
KEGG pathway cang04080
Class: Environmental Information Processing > Signaling molecules and interaction
